NAD(+) biosynthesis in Paraburkholderia monticola

Class: Cofactor biosynthesis. Proteins placed by automatic annotation (unreviewed entries).

Sub-pathway: iminoaspartate from L-aspartate (dehydrogenase route)
Step 1 of 1: aspartate dehydrogenase (EC 1.4.1.21). Genes: nadX (CI15_21035, A0A149PIA3)
  L-aspartate + NADP(+) + H2O = oxaloacetate + NH4(+) + NADPH + H(+) [RHEA:11784]
  L-aspartate + NAD(+) + H2O = oxaloacetate + NH4(+) + NADH + H(+) [RHEA:11788]

Sub-pathway: iminoaspartate from L-aspartate (oxidase route)
Step 1 of 1: L-aspartate oxidase (EC 1.4.3.16). Genes: CI15_13795 (A0A149PRT7)
  L-aspartate + O2 = iminosuccinate + H2O2 [RHEA:25876]

Sub-pathway: nicotinate D-ribonucleotide from nicotinate
Step 1 of 1: nicotinate phosphoribosyltransferase (EC 6.3.4.21). Genes: pncB (CI15_11730, A0A149PU14)
  5-phospho-alpha-D-ribose 1-diphosphate + nicotinate + ATP + H2O = nicotinate beta-D-ribonucleotide + ADP + phosphate + diphosphate [RHEA:36163]

Sub-pathway: quinolinate from L-kynurenine
Step 2 of 3: kynureninase (EC 3.7.1.3). Genes: kynU (CI15_03630, A0A149PZ26)
  3-hydroxy-L-kynurenine + H2O = 3-hydroxyanthranilate + L-alanine + H(+) [RHEA:25143]
  L-kynurenine + H2O = anthranilate + L-alanine + H(+) [RHEA:16813]
Step 3 of 3: 3-hydroxyanthranilate 3,4-dioxygenase (EC 1.13.11.6). Genes: nbaC (CI15_25135, A0A149PFI8)
  3-hydroxyanthranilate + O2 = (2Z,4Z)-2-amino-3-carboxymuconate 6-semialdehyde [RHEA:17953]

Sub-pathway: quinolinate from iminoaspartate
Step 1 of 1: quinolinate synthase (EC 2.5.1.72). Genes: nadA (CI15_13785, A0A149PSS8)
  iminosuccinate + dihydroxyacetone phosphate = quinolinate + phosphate + 2 H2O + H(+) [RHEA:25888]

Sub-pathway: nicotinate D-ribonucleotide from quinolinate
Step 1 of 1: nicotinate-nucleotide diphosphorylase (carboxylating) (EC 2.4.2.19). Genes: CI15_13790 (A0A149PSC4)
  nicotinate beta-D-ribonucleotide + CO2 + diphosphate = quinolinate + 5-phospho-alpha-D-ribose 1-diphosphate + 2 H(+) [RHEA:12733]

Sub-pathway: deamido-NAD(+) from nicotinate D-ribonucleotide
Step 1 of 1: nicotinate-nucleotide adenylyltransferase (EC 2.7.7.18). Genes: nadD (CI15_08710, A0A149PVV1)
  nicotinate beta-D-ribonucleotide + ATP + H(+) = deamido-NAD(+) + diphosphate [RHEA:22860]

Sub-pathway: NAD(+) from deamido-NAD(+) (L-Gln route)
Step 1 of 1: NAD(+) synthase (glutamine-hydrolyzing) (EC 6.3.5.1). Genes: nadE (CI15_09330, A0A149PW21)
  deamido-NAD(+) + L-glutamine + ATP + H2O = L-glutamate + AMP + diphosphate + NAD(+) + H(+) [RHEA:24384]

Sub-pathway: NAD(+) from deamido-NAD(+) (ammonia route)
Step 1 of 1: NAD(+) synthase (EC 6.3.1.5). Genes: nadE (CI15_31075, A0A149PEQ6)
  deamido-NAD(+) + NH4(+) + ATP = AMP + diphosphate + NAD(+) + H(+) [RHEA:21188]

Not placed at a step:
Other members. Genes: CI15_30555 (A0A149PEW6)
